Methylglyoxal degradation in Vitreoscilla filiformis

Class: Secondary metabolite metabolism. Proteins placed by automatic annotation (unreviewed entries).

Sub-pathway: (R)-lactate from methylglyoxal
Step 2 of 2: hydroxyacylglutathione hydrolase (EC 3.1.2.6). Genes: gloB (VITFI_CDS2633, A0A221KHY9)
  an S-(2-hydroxyacyl)glutathione + H2O = a 2-hydroxy carboxylate + glutathione + H(+) [RHEA:21864]
